Amino acid metabolism > biosynthesis > pyruvate family > pyruvate-derived amino acids > leucine > isopropylmalate isomerase heterodimer
Eragrostis curvula, MapMan bin assignment (PLAZA 5.0)

Identifier: 4.1.3.2.5.2
Parent bin: Amino acid metabolism > biosynthesis > pyruvate family > pyruvate-derived amino acids > leucine
Child terms with annotated genes: Amino acid metabolism > biosynthesis > pyruvate family > pyruvate-derived amino acids > leucine > isopropylmalate isomerase heterodimer > large subunit (1); Amino acid metabolism > biosynthesis > pyruvate family > pyruvate-derived amino acids > leucine > isopropylmalate isomerase heterodimer > small subunit (1)

Amino acid metabolism > biosynthesis > pyruvate family > pyruvate-derived amino acids > leucine > isopropylmalate isomerase heterodimer > large subunit (1):
EJB05_25398

Amino acid metabolism > biosynthesis > pyruvate family > pyruvate-derived amino acids > leucine > isopropylmalate isomerase heterodimer > small subunit (1):
EJB05_20513
